Cyanoamino acid metabolism - Hyperoodon ampullatus (northern bottlenose whale)
KEGG pathway hamp00460
Organism: Hyperoodon ampullatus (northern bottlenose whale)
Genes are placed on KEGG's reference pathway by orthology. The organism may not use every step.
Only part of this genome's gene assignments is listed here.
Class: Metabolism > Metabolism of other amino acids

Reactions
- L-Asparagine => L-Aspartate. L-Asparagine + H2O <=> L-Aspartate + Ammonia (R00485, EC 3.5.1.1). Catalysed by L-asparaginase / beta-aspartyl-peptidase: ASRGL1 (307056184).
- 3-Cyano-L-alanine => gamma-Glutamyl-beta-cyanoalanine. 3-Cyano-L-alanine + L-Glutamate <=> gamma-Glutamyl-beta-cyanoalanine + H2O (R03970, EC 2.3.2.2). Catalysed by gamma-glutamyltranspeptidase / glutathione hydrolase / leukotriene-C4 hydrolase: GGT1 (307062064), GGT5 (307062268).
- 3-Aminopropiononitrile => gamma-Glutamyl-beta-aminopropiononitrile. 3-Aminopropiononitrile + L-Glutamate <=> gamma-Glutamyl-beta-aminopropiononitrile + H2O (R03971, EC 2.3.2.2). Catalysed by gamma-glutamyltranspeptidase / glutathione hydrolase / leukotriene-C4 hydrolase: GGT1, GGT5.
